Organism: Hymenobacter lapidarius. Proteins placed by automatic annotation (unreviewed entries).

Member: glucuronate isomerase (EC 5.3.1.12). Genes: uxaC (BEN47_12000, A0A1G1T822)
  D-glucuronate = D-fructuronate [RHEA:13049]
  aldehydo-D-galacturonate = keto-D-tagaturonate [RHEA:27702]
Member: mannonate dehydratase (EC 4.2.1.8). Genes: uxuA (BEN47_12060, A0A1G1T828)
  D-mannonate = 2-dehydro-3-deoxy-D-gluconate + H2O [RHEA:20097]

Pathway: pentose and glucuronate interconversion (carbohydrate metabolism) in Hymenobacter lapidarius.
